One subsystem of EMBL GEMs Hydrogenophaga taeniospiralis NBRC 102512, a genome-scale metabolic model of Hydrogenophaga taeniospiralis NBRC 102512: 3 reactions and 5 genes.
The model file names no subsystems; reactions are grouped by the subsystem or pathway that their identifiers have in BiGG, VMH, KEGG or MetaCyc, so a group may be only a fragment of its pathway.

- Crotonoyl-CoA + H+ + NADH => Butanoyl-CoA + NAD+ in the cytosol. Acyl-CoA dehydrogenase (butanoyl-CoA) (EC 1.3.99.2), encoded by WP_068167392.1 or WP_068169623.1 or WP_068170281.1.
- H+ + Trans-Hex-2-enoyl-CoA + NADH => Hexanoyl-CoA (n-C6:0CoA) + NAD+ in the cytosol. Acyl-CoA dehydrogenase (hexanoyl-CoA) (EC 1.3.1.44), encoded by WP_068169623.1 or WP_068170281.1.
- ATP + CoA + Tetradecanoate (n-C14:0) => AMP + Diphosphate + Tetradecanoyl-CoA (n-C14:0CoA) in the cytosol. Fatty acid  CoA ligase  tetradecanoate, encoded by WP_068170957.1 or WP_068174234.1.

Genes: WP_068167392.1, WP_068169623.1, WP_068170281.1, WP_068170957.1, WP_068174234.1

Subsystem: Fatty Acid Degradation